D-alanine biosynthesis in Salinivirga cyanobacteriivorans

Class: Amino-acid biosynthesis. Proteins placed by automatic annotation (unreviewed entries).

Sub-pathway: D-alanine from L-alanine
Step 1 of 1: alanine racemase (EC 5.1.1.1). Genes: alr_1 (L21SP5_00359, A0A0S2HVK6), alr_2 (L21SP5_01091, A0A0S2HXF1), alr_3 (L21SP5_02639, A0A0S2I1Q1)
  L-alanine = D-alanine [RHEA:20249]
